External stimuli response > toxic compounds > arsenic > glutathione-mediated detoxification > phytochelatin synthase (PCS)
Spirodela polyrhiza, MapMan bin assignment (PLAZA 5.0)

Identifier: 26.7.2.3.1
Parent bin: External stimuli response > toxic compounds > arsenic > glutathione-mediated detoxification

Genes assigned to this bin (1):
- Spipo17G0049400
